Organism: Ananas comosus
Source: PlantRegMap (part 1 of 2)
Method: promoter scan with the factor's binding motif, no further support

Genes with the motif in their promoter (5045):
Aco000006 Aco000010 Aco000026 Aco000030 Aco000035 Aco000046 Aco000047 Aco000055 Aco000060 Aco000062 Aco000064 Aco000065 Aco000066 Aco000069 Aco000074 Aco000077 Aco000079 Aco000083 Aco000089 Aco000090 Aco000091 Aco000095 Aco000100 Aco000106 Aco000107
Aco000120 Aco000123 Aco000127 Aco000130 Aco000136 Aco000139 Aco000149 Aco000153 Aco000154 Aco000158 Aco000166 Aco000167 Aco000168 Aco000174 Aco000175 Aco000182 Aco000184 Aco000186 Aco000190 Aco000194 Aco000199 Aco000201 Aco000206 Aco000208 Aco000213
Aco000217 Aco000218 Aco000220 Aco000221 Aco000227 Aco000229 Aco000230 Aco000232 Aco000238 Aco000242 Aco000243 Aco000249 Aco000256 Aco000264 Aco000269 Aco000280 Aco000286 Aco000292 Aco000297 Aco000299 Aco000306 Aco000311 Aco000312 Aco000321 Aco000322
Aco000332 Aco000337 Aco000341 Aco000346 Aco000351 Aco000355 Aco000358 Aco000369 Aco000370 Aco000371 Aco000372 Aco000373 Aco000382 Aco000384 Aco000390 Aco000399 Aco000400 Aco000401 Aco000402 Aco000407 Aco000412 Aco000423 Aco000426 Aco000427 Aco000430
Aco000434 Aco000437 Aco000449 Aco000452 Aco000457 Aco000460 Aco000461 Aco000468 Aco000469 Aco000474 Aco000491 Aco000492 Aco000502 Aco000506 Aco000507 Aco000508 Aco000509 Aco000519 Aco000520 Aco000521 Aco000522 Aco000524 Aco000533 Aco000544 Aco000545
Aco000557 Aco000565 Aco000570 Aco000571 Aco000572 Aco000575 Aco000576 Aco000577 Aco000580 Aco000581 Aco000592 Aco000605 Aco000612 Aco000619 Aco000624 Aco000627 Aco000628 Aco000639 Aco000640 Aco000642 Aco000643 Aco000650 Aco000651 Aco000661 Aco000666
Aco000667 Aco000669 Aco000672 Aco000689 Aco000693 Aco000695 Aco000697 Aco000739 Aco000751 Aco000765 Aco000769 Aco000775 Aco000781 Aco000787 Aco000792 Aco000793 Aco000802 Aco000810 Aco000814 Aco000816 Aco000818 Aco000821 Aco000827 Aco000833 Aco000840
Aco000849 Aco000852 Aco000867 Aco000869 Aco000882 Aco000883 Aco000896 Aco000901 Aco000909 Aco000914 Aco000915 Aco000941 Aco000942 Aco000944 Aco000957 Aco000973 Aco000994 Aco000995 Aco000996 Aco000997 Aco001000 Aco001007 Aco001012 Aco001021 Aco001031
Aco001036 Aco001037 Aco001039 Aco001041 Aco001049 Aco001055 Aco001064 Aco001075 Aco001076 Aco001080 Aco001087 Aco001095 Aco001097 Aco001098 Aco001106 Aco001110 Aco001112 Aco001115 Aco001117 Aco001127 Aco001135 Aco001139 Aco001154 Aco001155 Aco001161
Aco001178 Aco001180 Aco001185 Aco001192 Aco001193 Aco001194 Aco001205 Aco001222 Aco001228 Aco001229 Aco001230 Aco001232 Aco001236 Aco001243 Aco001245 Aco001246 Aco001258 Aco001269 Aco001274 Aco001283 Aco001286 Aco001291 Aco001293 Aco001294 Aco001304
Aco001306 Aco001317 Aco001320 Aco001324 Aco001325 Aco001329 Aco001332 Aco001333 Aco001341 Aco001345 Aco001350 Aco001351 Aco001354 Aco001355 Aco001366 Aco001380 Aco001384 Aco001397 Aco001404 Aco001405 Aco001411 Aco001412 Aco001414 Aco001415 Aco001424
Aco001426 Aco001429 Aco001431 Aco001434 Aco001437 Aco001452 Aco001459 Aco001460 Aco001463 Aco001468 Aco001473 Aco001478 Aco001484 Aco001486 Aco001488 Aco001495 Aco001497 Aco001499 Aco001515 Aco001516 Aco001518 Aco001520 Aco001521 Aco001539 Aco001541
Aco001542 Aco001547 Aco001553 Aco001554 Aco001558 Aco001579 Aco001584 Aco001601 Aco001603 Aco001611 Aco001612 Aco001621 Aco001640 Aco001642 Aco001647 Aco001653 Aco001661 Aco001673 Aco001678 Aco001695 Aco001697 Aco001707 Aco001708 Aco001712 Aco001729
Aco001739 Aco001741 Aco001760 Aco001773 Aco001780 Aco001785 Aco001793 Aco001807 Aco001808 Aco001815 Aco001819 Aco001820 Aco001821 Aco001825 Aco001830 Aco001836 Aco001840 Aco001841 Aco001844 Aco001846 Aco001850 Aco001853 Aco001854 Aco001857 Aco001861
Aco001863 Aco001869 Aco001870 Aco001871 Aco001884 Aco001885 Aco001889 Aco001891 Aco001892 Aco001896 Aco001900 Aco001901 Aco001906 Aco001907 Aco001908 Aco001911 Aco001916 Aco001918 Aco001923 Aco001929 Aco001942 Aco001946 Aco001956 Aco001959 Aco001961
Aco001964 Aco001971 Aco001975 Aco001978 Aco001980 Aco001983 Aco001994 Aco002011 Aco002015 Aco002028 Aco002040 Aco002042 Aco002054 Aco002071 Aco002078 Aco002080 Aco002099 Aco002100 Aco002104 Aco002107 Aco002111 Aco002120 Aco002121 Aco002122 Aco002127
Aco002139 Aco002143 Aco002151 Aco002153 Aco002154 Aco002161 Aco002170 Aco002174 Aco002176 Aco002180 Aco002192 Aco002201 Aco002204 Aco002205 Aco002209 Aco002212 Aco002214 Aco002216 Aco002219 Aco002239 Aco002245 Aco002248 Aco002252 Aco002255 Aco002265
Aco002269 Aco002272 Aco002276 Aco002280 Aco002289 Aco002300 Aco002301 Aco002306 Aco002309 Aco002314 Aco002321 Aco002325 Aco002331 Aco002332 Aco002333 Aco002334 Aco002339 Aco002346 Aco002355 Aco002356 Aco002370 Aco002371 Aco002380 Aco002391 Aco002397
Aco002398 Aco002402 Aco002404 Aco002405 Aco002416 Aco002421 Aco002435 Aco002448 Aco002451 Aco002455 Aco002457 Aco002469 Aco002485 Aco002493 Aco002494 Aco002499 Aco002510 Aco002514 Aco002518 Aco002521 Aco002524 Aco002536 Aco002537 Aco002542 Aco002553
Aco002555 Aco002557 Aco002561 Aco002566 Aco002572 Aco002573 Aco002584 Aco002585 Aco002610 Aco002614 Aco002623 Aco002627 Aco002642 Aco002651 Aco002653 Aco002658 Aco002671 Aco002680 Aco002682 Aco002684 Aco002687 Aco002688 Aco002703 Aco002710 Aco002712
Aco002714 Aco002718 Aco002727 Aco002734 Aco002741 Aco002744 Aco002751 Aco002753 Aco002757 Aco002760 Aco002769 Aco002774 Aco002779 Aco002785 Aco002786 Aco002793 Aco002801 Aco002821 Aco002822 Aco002831 Aco002839 Aco002845 Aco002852 Aco002854 Aco002857
Aco002882 Aco002886 Aco002898 Aco002900 Aco002907 Aco002911 Aco002919 Aco002921 Aco002929 Aco002932 Aco002935 Aco002939 Aco002944 Aco002954 Aco002963 Aco002969 Aco002980 Aco002982 Aco002985 Aco002987 Aco002998 Aco003006 Aco003007 Aco003016 Aco003018
Aco003020 Aco003033 Aco003034 Aco003046 Aco003064 Aco003071 Aco003081 Aco003084 Aco003087 Aco003094 Aco003097 Aco003100 Aco003106 Aco003121 Aco003126 Aco003129 Aco003135 Aco003142 Aco003145 Aco003146 Aco003150 Aco003152 Aco003158 Aco003175 Aco003176
Aco003183 Aco003186 Aco003187 Aco003188 Aco003193 Aco003202 Aco003203 Aco003209 Aco003212 Aco003213 Aco003215 Aco003217 Aco003224 Aco003234 Aco003249 Aco003253 Aco003254 Aco003257 Aco003261 Aco003264 Aco003266 Aco003270 Aco003296 Aco003300 Aco003311
Aco003315 Aco003316 Aco003322 Aco003327 Aco003340 Aco003341 Aco003344 Aco003349 Aco003353 Aco003360 Aco003362 Aco003364 Aco003366 Aco003368 Aco003372 Aco003377 Aco003381 Aco003383 Aco003394 Aco003397 Aco003400 Aco003421 Aco003422 Aco003426 Aco003434
Aco003436 Aco003439 Aco003443 Aco003446 Aco003447 Aco003468 Aco003473 Aco003477 Aco003486 Aco003491 Aco003494 Aco003498 Aco003509 Aco003515 Aco003524 Aco003525 Aco003527 Aco003533 Aco003553 Aco003555 Aco003559 Aco003560 Aco003567 Aco003568 Aco003588
Aco003589 Aco003591 Aco003594 Aco003595 Aco003600 Aco003606 Aco003607 Aco003611 Aco003621 Aco003624 Aco003628 Aco003629 Aco003630 Aco003651 Aco003656 Aco003665 Aco003667 Aco003672 Aco003676 Aco003677 Aco003682 Aco003683 Aco003684 Aco003686 Aco003688
Aco003697 Aco003700 Aco003707 Aco003709 Aco003720 Aco003729 Aco003730 Aco003736 Aco003741 Aco003747 Aco003751 Aco003752 Aco003753 Aco003754 Aco003761 Aco003764 Aco003765 Aco003767 Aco003774 Aco003777 Aco003779 Aco003781 Aco003783 Aco003786 Aco003789
Aco003790 Aco003792 Aco003793 Aco003802 Aco003806 Aco003809 Aco003811 Aco003813 Aco003816 Aco003820 Aco003833 Aco003836 Aco003840 Aco003849 Aco003855 Aco003862 Aco003870 Aco003886 Aco003888 Aco003902 Aco003903 Aco003908 Aco003919 Aco003922 Aco003932
Aco003934 Aco003935 Aco003941 Aco003944 Aco003948 Aco003949 Aco003950 Aco003972 Aco003987 Aco003989 Aco003996 Aco003999 Aco004015 Aco004017 Aco004019 Aco004021 Aco004026 Aco004031 Aco004037 Aco004046 Aco004051 Aco004061 Aco004069 Aco004073 Aco004078
Aco004090 Aco004091 Aco004092 Aco004098 Aco004100 Aco004108 Aco004109 Aco004113 Aco004122 Aco004131 Aco004132 Aco004135 Aco004143 Aco004155 Aco004162 Aco004164 Aco004184 Aco004185 Aco004196 Aco004197 Aco004203 Aco004213 Aco004214 Aco004218 Aco004223
Aco004232 Aco004233 Aco004246 Aco004250 Aco004254 Aco004268 Aco004269 Aco004273 Aco004283 Aco004301 Aco004302 Aco004304 Aco004306 Aco004310 Aco004316 Aco004317 Aco004323 Aco004337 Aco004339 Aco004341 Aco004346 Aco004347 Aco004349 Aco004352 Aco004353
Aco004358 Aco004361 Aco004380 Aco004388 Aco004392 Aco004399 Aco004405 Aco004406 Aco004407 Aco004415 Aco004418 Aco004424 Aco004429 Aco004437 Aco004454 Aco004464 Aco004465 Aco004468 Aco004475 Aco004476 Aco004490 Aco004491 Aco004503 Aco004505 Aco004529
Aco004534 Aco004541 Aco004544 Aco004546 Aco004548 Aco004554 Aco004556 Aco004560 Aco004570 Aco004571 Aco004573 Aco004580 Aco004582 Aco004588 Aco004592 Aco004600 Aco004601 Aco004606 Aco004607 Aco004611 Aco004615 Aco004623 Aco004630 Aco004637 Aco004641
Aco004645 Aco004657 Aco004658 Aco004663 Aco004680 Aco004682 Aco004683 Aco004690 Aco004693 Aco004694 Aco004697 Aco004698 Aco004702 Aco004710 Aco004718 Aco004759 Aco004760 Aco004766 Aco004767 Aco004769 Aco004770 Aco004777 Aco004781 Aco004782 Aco004797
Aco004801 Aco004806 Aco004807 Aco004809 Aco004810 Aco004811 Aco004820 Aco004831 Aco004841 Aco004843 Aco004848 Aco004852 Aco004855 Aco004860 Aco004869 Aco004871 Aco004877 Aco004878 Aco004880 Aco004885 Aco004895 Aco004897 Aco004901 Aco004912 Aco004913
Aco004920 Aco004926 Aco004928 Aco004929 Aco004936 Aco004943 Aco004952 Aco004953 Aco004958 Aco004963 Aco004966 Aco004997 Aco004998 Aco005000 Aco005002 Aco005006 Aco005026 Aco005056 Aco005057 Aco005076 Aco005079 Aco005080 Aco005081 Aco005087 Aco005090
Aco005091 Aco005093 Aco005103 Aco005111 Aco005118 Aco005124 Aco005137 Aco005139 Aco005144 Aco005150 Aco005151 Aco005155 Aco005156 Aco005161 Aco005172 Aco005174 Aco005198 Aco005204 Aco005208 Aco005211 Aco005223 Aco005225 Aco005229 Aco005230 Aco005232
Aco005233 Aco005234 Aco005237 Aco005239 Aco005261 Aco005265 Aco005268 Aco005275 Aco005281 Aco005282 Aco005283 Aco005284 Aco005291 Aco005298 Aco005300 Aco005302 Aco005311 Aco005312 Aco005314 Aco005318 Aco005329 Aco005330 Aco005337 Aco005338 Aco005339
Aco005350 Aco005353 Aco005355 Aco005361 Aco005375 Aco005377 Aco005381 Aco005392 Aco005394 Aco005399 Aco005403 Aco005409 Aco005412 Aco005415 Aco005417 Aco005418 Aco005423 Aco005452 Aco005453 Aco005458 Aco005465 Aco005471 Aco005474 Aco005478 Aco005480
Aco005481 Aco005483 Aco005487 Aco005495 Aco005498 Aco005499 Aco005501 Aco005505 Aco005507 Aco005509 Aco005513 Aco005515 Aco005516 Aco005518 Aco005540 Aco005544 Aco005553 Aco005556 Aco005561 Aco005563 Aco005565 Aco005572 Aco005582 Aco005585 Aco005597
Aco005624 Aco005630 Aco005633 Aco005635 Aco005637 Aco005638 Aco005641 Aco005650 Aco005657 Aco005688 Aco005692 Aco005693 Aco005709 Aco005711 Aco005719 Aco005721 Aco005734 Aco005738 Aco005748 Aco005775 Aco005777 Aco005780 Aco005781 Aco005783 Aco005799
Aco005839 Aco005841 Aco005847 Aco005850 Aco005854 Aco005865 Aco005868 Aco005870 Aco005874 Aco005884 Aco005885 Aco005888 Aco005908 Aco005909 Aco005910 Aco005911 Aco005915 Aco005935 Aco005936 Aco005942 Aco005943 Aco005945 Aco005953 Aco005954 Aco005955
Aco005956 Aco005971 Aco005979 Aco005981 Aco005983 Aco005985 Aco005995 Aco005998 Aco005999 Aco006004 Aco006005 Aco006015 Aco006027 Aco006031 Aco006041 Aco006045 Aco006047 Aco006049 Aco006077 Aco006082 Aco006085 Aco006086 Aco006087 Aco006089 Aco006090
Aco006092 Aco006097 Aco006098 Aco006100 Aco006102 Aco006107 Aco006118 Aco006119 Aco006122 Aco006123 Aco006159 Aco006164 Aco006168 Aco006171 Aco006175 Aco006176 Aco006177 Aco006182 Aco006189 Aco006192 Aco006197 Aco006203 Aco006204 Aco006205 Aco006211
Aco006218 Aco006220 Aco006228 Aco006232 Aco006234 Aco006236 Aco006240 Aco006249 Aco006251 Aco006255 Aco006256 Aco006257 Aco006269 Aco006275 Aco006285 Aco006287 Aco006288 Aco006289 Aco006294 Aco006295 Aco006296 Aco006297 Aco006306 Aco006309 Aco006311
Aco006312 Aco006314 Aco006316 Aco006324 Aco006329 Aco006330 Aco006337 Aco006341 Aco006345 Aco006350 Aco006363 Aco006364 Aco006366 Aco006371 Aco006374 Aco006377 Aco006395 Aco006396 Aco006397 Aco006399 Aco006404 Aco006407 Aco006413 Aco006423 Aco006425
Aco006426 Aco006427 Aco006428 Aco006430 Aco006433 Aco006438 Aco006439 Aco006445 Aco006446 Aco006447 Aco006448 Aco006449 Aco006450 Aco006452 Aco006461 Aco006462 Aco006467 Aco006469 Aco006470 Aco006472 Aco006473 Aco006479 Aco006488 Aco006491 Aco006496
Aco006511 Aco006514 Aco006518 Aco006529 Aco006531 Aco006536 Aco006537 Aco006538 Aco006548 Aco006557 Aco006565 Aco006567 Aco006575 Aco006582 Aco006583 Aco006585 Aco006600 Aco006616 Aco006617 Aco006628 Aco006633 Aco006635 Aco006639 Aco006642 Aco006664
Aco006666 Aco006668 Aco006686 Aco006687 Aco006690 Aco006693 Aco006697 Aco006709 Aco006714 Aco006720 Aco006729 Aco006734 Aco006736 Aco006746 Aco006747 Aco006749 Aco006753 Aco006760 Aco006762 Aco006764 Aco006772 Aco006779 Aco006797 Aco006802 Aco006809
Aco006819 Aco006820 Aco006822 Aco006834 Aco006842 Aco006849 Aco006855 Aco006863 Aco006867 Aco006869 Aco006870 Aco006886 Aco006887 Aco006897 Aco006902 Aco006907 Aco006933 Aco006934 Aco006940 Aco006948 Aco006950 Aco006958 Aco006965 Aco006988 Aco006997
Aco007004 Aco007006 Aco007010 Aco007016 Aco007028 Aco007030 Aco007042 Aco007044 Aco007047 Aco007051 Aco007054 Aco007064 Aco007066 Aco007074 Aco007083 Aco007087 Aco007092 Aco007109 Aco007110 Aco007114 Aco007125 Aco007126 Aco007127 Aco007133 Aco007135
Aco007139 Aco007140 Aco007141 Aco007161 Aco007166 Aco007169 Aco007171 Aco007176 Aco007179 Aco007191 Aco007194 Aco007195 Aco007201 Aco007205 Aco007207 Aco007214 Aco007229 Aco007243 Aco007247 Aco007250 Aco007254 Aco007258 Aco007262 Aco007265 Aco007266
Aco007277 Aco007278 Aco007279 Aco007280 Aco007283 Aco007294 Aco007305 Aco007308 Aco007313 Aco007319 Aco007322 Aco007326 Aco007329 Aco007337 Aco007340 Aco007353 Aco007361 Aco007362 Aco007363 Aco007370 Aco007375 Aco007377 Aco007378 Aco007380 Aco007384
Aco007404 Aco007415 Aco007416 Aco007433 Aco007435 Aco007450 Aco007460 Aco007466 Aco007467 Aco007471 Aco007476 Aco007478 Aco007481 Aco007498 Aco007509 Aco007514 Aco007521 Aco007524 Aco007528 Aco007548 Aco007553 Aco007555 Aco007556 Aco007557 Aco007558
Aco007559 Aco007564 Aco007566 Aco007567 Aco007568 Aco007571 Aco007573 Aco007580 Aco007581 Aco007583 Aco007586 Aco007591 Aco007595 Aco007596 Aco007600 Aco007603 Aco007609 Aco007614 Aco007626 Aco007636 Aco007637 Aco007639 Aco007644 Aco007654 Aco007666
Aco007668 Aco007669 Aco007670 Aco007674 Aco007680 Aco007687 Aco007690 Aco007692 Aco007698 Aco007700 Aco007707 Aco007719 Aco007720 Aco007721 Aco007727 Aco007730 Aco007731 Aco007763 Aco007766 Aco007769 Aco007772 Aco007774 Aco007784 Aco007786 Aco007790
Aco007794 Aco007797 Aco007804 Aco007811 Aco007812 Aco007814 Aco007817 Aco007818 Aco007827 Aco007828 Aco007829 Aco007830 Aco007833 Aco007834 Aco007835 Aco007841 Aco007847 Aco007850 Aco007856 Aco007862 Aco007873 Aco007876 Aco007878 Aco007885 Aco007888
Aco007892 Aco007896 Aco007907 Aco007908 Aco007911 Aco007917 Aco007920 Aco007921 Aco007923 Aco007924 Aco007927 Aco007932 Aco007942 Aco007943 Aco007948 Aco007950 Aco007956 Aco007957 Aco007961 Aco007966 Aco007970 Aco007971 Aco007976 Aco007977 Aco008002
Aco008006 Aco008008 Aco008014 Aco008017 Aco008021 Aco008024 Aco008026 Aco008038 Aco008046 Aco008047 Aco008051 Aco008057 Aco008062 Aco008063 Aco008065 Aco008066 Aco008071 Aco008076 Aco008078 Aco008079 Aco008089 Aco008097 Aco008098 Aco008099 Aco008104
Aco008116 Aco008127 Aco008130 Aco008136 Aco008138 Aco008139 Aco008143 Aco008150 Aco008159 Aco008179 Aco008183 Aco008185 Aco008186 Aco008187 Aco008190 Aco008193 Aco008196 Aco008201 Aco008209 Aco008211 Aco008218 Aco008219 Aco008221 Aco008225 Aco008229
Aco008239 Aco008243 Aco008244 Aco008247 Aco008249 Aco008251 Aco008252 Aco008253 Aco008259 Aco008269 Aco008276 Aco008288 Aco008291 Aco008292 Aco008297 Aco008304 Aco008314 Aco008321 Aco008325 Aco008340 Aco008344 Aco008367 Aco008397 Aco008398 Aco008399
Aco008400 Aco008409 Aco008412 Aco008416 Aco008434 Aco008450 Aco008470 Aco008471 Aco008483 Aco008492 Aco008496 Aco008500 Aco008512 Aco008514 Aco008517 Aco008522 Aco008525 Aco008528 Aco008531 Aco008534 Aco008535 Aco008537 Aco008543 Aco008545 Aco008547
Aco008548 Aco008552 Aco008556 Aco008559 Aco008568 Aco008569 Aco008572 Aco008573 Aco008577 Aco008579 Aco008585 Aco008586 Aco008592 Aco008606 Aco008607 Aco008613 Aco008627 Aco008636 Aco008648 Aco008649 Aco008650 Aco008662 Aco008665 Aco008666 Aco008668
Aco008669 Aco008671 Aco008672 Aco008674 Aco008681 Aco008694 Aco008710 Aco008718 Aco008719 Aco008721 Aco008729 Aco008731 Aco008736 Aco008739 Aco008744 Aco008745 Aco008747 Aco008752 Aco008758 Aco008759 Aco008761 Aco008770 Aco008772 Aco008773 Aco008775
Aco008778 Aco008789 Aco008796 Aco008801 Aco008804 Aco008812 Aco008830 Aco008831 Aco008832 Aco008837 Aco008840 Aco008842 Aco008850 Aco008874 Aco008890 Aco008898 Aco008902 Aco008903 Aco008921 Aco008924 Aco008931 Aco008932 Aco008935 Aco008972 Aco008973
Aco008975 Aco008982 Aco008986 Aco008989 Aco008993 Aco008994 Aco009005 Aco009007 Aco009008 Aco009015 Aco009023 Aco009028 Aco009029 Aco009030 Aco009032 Aco009033 Aco009038 Aco009041 Aco009043 Aco009046 Aco009048 Aco009052 Aco009061 Aco009062 Aco009073
Aco009080 Aco009081 Aco009082 Aco009086 Aco009087 Aco009102 Aco009103 Aco009107 Aco009130 Aco009131 Aco009136 Aco009137 Aco009138 Aco009141 Aco009150 Aco009152 Aco009153 Aco009160 Aco009161 Aco009175 Aco009183 Aco009190 Aco009203 Aco009210 Aco009211
Aco009214 Aco009216 Aco009224 Aco009226 Aco009227 Aco009230 Aco009231 Aco009233 Aco009236 Aco009243 Aco009244 Aco009246 Aco009247 Aco009256 Aco009263 Aco009265 Aco009266 Aco009270 Aco009280 Aco009284 Aco009292 Aco009293 Aco009295 Aco009310 Aco009311
Aco009313 Aco009314 Aco009315 Aco009320 Aco009321 Aco009323 Aco009333 Aco009337 Aco009340 Aco009345 Aco009348 Aco009349 Aco009350 Aco009366 Aco009367 Aco009368 Aco009371 Aco009381 Aco009384 Aco009387 Aco009394 Aco009396 Aco009404 Aco009411 Aco009412
Aco009413 Aco009417 Aco009423 Aco009439 Aco009441 Aco009448 Aco009452 Aco009458 Aco009460 Aco009464 Aco009467 Aco009472 Aco009487 Aco009495 Aco009496 Aco009500 Aco009506 Aco009521 Aco009523 Aco009531 Aco009535 Aco009540 Aco009545 Aco009546 Aco009553
Aco009563 Aco009566 Aco009567 Aco009571 Aco009572 Aco009587 Aco009599 Aco009600 Aco009602 Aco009607 Aco009608 Aco009609 Aco009627 Aco009632 Aco009637 Aco009643 Aco009648 Aco009664 Aco009668 Aco009670 Aco009684 Aco009689 Aco009690 Aco009710 Aco009714
Aco009723 Aco009725 Aco009727 Aco009728 Aco009730 Aco009739 Aco009746 Aco009754 Aco009758 Aco009762 Aco009766 Aco009769 Aco009772 Aco009782 Aco009796 Aco009799 Aco009806 Aco009808 Aco009823 Aco009825 Aco009836 Aco009837 Aco009845 Aco009847 Aco009863
Aco009867 Aco009868 Aco009881 Aco009887 Aco009895 Aco009912 Aco009914 Aco009916 Aco009923 Aco009932 Aco009933 Aco009935 Aco009936 Aco009945 Aco009946 Aco009951 Aco009961 Aco009962 Aco009968 Aco009969 Aco009974 Aco009977 Aco009985 Aco009987 Aco009988
Aco009990 Aco009991 Aco009992 Aco009996 Aco009999 Aco010001 Aco010002 Aco010003 Aco010017 Aco010022 Aco010032 Aco010041 Aco010051 Aco010083 Aco010088 Aco010095 Aco010097 Aco010109 Aco010115 Aco010121 Aco010122 Aco010124 Aco010133 Aco010135 Aco010141
Aco010142 Aco010152 Aco010153 Aco010154 Aco010155 Aco010156 Aco010157 Aco010163 Aco010169 Aco010170 Aco010173 Aco010174 Aco010178 Aco010183 Aco010184 Aco010187 Aco010188 Aco010206 Aco010224 Aco010231 Aco010234 Aco010242 Aco010271 Aco010288 Aco010289
Aco010290 Aco010295 Aco010305 Aco010311 Aco010312 Aco010315 Aco010321 Aco010326 Aco010327 Aco010332 Aco010337 Aco010343 Aco010344 Aco010359 Aco010362 Aco010365 Aco010366 Aco010386 Aco010387 Aco010389 Aco010407 Aco010409 Aco010417 Aco010424 Aco010431
Aco010432 Aco010433 Aco010438 Aco010442 Aco010446 Aco010455 Aco010456 Aco010480 Aco010490 Aco010495 Aco010497 Aco010500 Aco010503 Aco010506 Aco010515 Aco010516 Aco010523 Aco010526 Aco010532 Aco010533 Aco010541 Aco010544 Aco010548 Aco010557 Aco010564
Aco010565 Aco010567 Aco010572 Aco010581 Aco010590 Aco010592 Aco010602 Aco010603 Aco010607 Aco010613 Aco010614 Aco010615 Aco010617 Aco010621 Aco010623 Aco010625 Aco010631 Aco010642 Aco010649 Aco010650 Aco010653 Aco010655 Aco010660 Aco010664 Aco010678
Aco010697 Aco010699 Aco010712 Aco010723 Aco010726 Aco010733 Aco010739 Aco010746 Aco010750 Aco010752 Aco010753 Aco010760 Aco010762 Aco010775 Aco010777 Aco010778 Aco010783 Aco010796 Aco010798 Aco010803 Aco010813 Aco010819 Aco010824 Aco010829 Aco010838
Aco010845 Aco010846 Aco010847 Aco010848 Aco010861 Aco010864 Aco010871 Aco010878 Aco010881 Aco010906 Aco010907 Aco010928 Aco010933 Aco010934 Aco010944 Aco010954 Aco010956 Aco010958 Aco010962 Aco010963 Aco010966 Aco010967 Aco010974 Aco010975 Aco011004
Aco011012 Aco011018 Aco011023 Aco011027 Aco011031 Aco011032 Aco011042 Aco011043 Aco011049 Aco011052 Aco011053 Aco011055 Aco011056 Aco011059 Aco011066 Aco011067 Aco011069 Aco011070 Aco011074 Aco011089 Aco011093 Aco011098 Aco011112 Aco011113 Aco011114
Aco011130 Aco011139 Aco011143 Aco011149 Aco011155 Aco011172 Aco011182 Aco011183 Aco011186 Aco011187 Aco011195 Aco011196 Aco011198 Aco011200 Aco011201 Aco011202 Aco011215 Aco011217 Aco011223 Aco011234 Aco011236 Aco011238 Aco011244 Aco011245 Aco011247
Aco011248 Aco011252 Aco011259 Aco011272 Aco011281 Aco011287 Aco011295 Aco011296 Aco011298 Aco011307 Aco011312 Aco011313 Aco011314 Aco011317 Aco011324 Aco011335 Aco011344 Aco011351 Aco011360 Aco011361 Aco011362 Aco011363 Aco011374 Aco011375 Aco011385
Aco011395 Aco011397 Aco011398 Aco011400 Aco011402 Aco011406 Aco011412 Aco011413 Aco011416 Aco011428 Aco011430 Aco011435 Aco011443 Aco011445 Aco011448 Aco011460 Aco011469 Aco011472 Aco011484 Aco011490 Aco011501 Aco011515 Aco011516 Aco011517 Aco011521
Aco011523 Aco011528 Aco011529 Aco011535 Aco011536 Aco011537 Aco011539 Aco011546 Aco011548 Aco011552 Aco011553 Aco011554 Aco011555 Aco011556 Aco011558 Aco011563 Aco011578 Aco011580 Aco011581 Aco011583 Aco011593 Aco011597 Aco011606 Aco011607 Aco011609
Aco011611 Aco011614 Aco011615 Aco011624 Aco011628 Aco011641 Aco011645 Aco011656 Aco011658 Aco011661 Aco011662 Aco011667 Aco011669 Aco011686 Aco011694 Aco011697 Aco011714 Aco011719 Aco011729 Aco011730 Aco011738 Aco011739 Aco011746 Aco011762 Aco011769
Aco011770 Aco011777 Aco011784 Aco011806 Aco011810 Aco011813 Aco011814 Aco011817 Aco011818 Aco011825 Aco011828 Aco011829 Aco011830 Aco011838 Aco011851 Aco011853 Aco011856 Aco011858 Aco011863 Aco011864 Aco011866 Aco011871 Aco011874 Aco011879 Aco011887
Aco011891 Aco011897 Aco011898 Aco011899 Aco011900 Aco011905 Aco011910 Aco011918 Aco011920 Aco011926 Aco011933 Aco011939 Aco011959 Aco011962 Aco011963 Aco011965 Aco011972 Aco011973 Aco011977 Aco011990 Aco011998 Aco012009 Aco012011 Aco012021 Aco012044
Aco012050 Aco012053 Aco012054 Aco012055 Aco012059 Aco012064 Aco012068 Aco012074 Aco012076 Aco012080 Aco012084 Aco012085 Aco012088 Aco012090 Aco012094 Aco012095 Aco012107 Aco012112 Aco012113 Aco012114 Aco012119 Aco012120 Aco012122 Aco012126 Aco012127
Aco012132 Aco012133 Aco012142 Aco012145 Aco012180 Aco012182 Aco012187 Aco012190 Aco012199 Aco012208 Aco012240 Aco012241 Aco012243 Aco012247 Aco012250 Aco012251 Aco012252 Aco012256 Aco012259 Aco012262 Aco012268 Aco012270 Aco012274 Aco012303 Aco012314
Aco012315 Aco012321 Aco012322 Aco012324 Aco012328 Aco012340 Aco012341 Aco012343 Aco012345 Aco012347 Aco012349 Aco012355 Aco012356 Aco012362 Aco012364 Aco012365 Aco012366 Aco012375 Aco012377 Aco012378 Aco012382 Aco012383 Aco012385 Aco012386 Aco012396
Aco012401 Aco012407 Aco012410 Aco012420 Aco012421 Aco012426 Aco012434 Aco012442 Aco012443 Aco012451 Aco012453 Aco012469 Aco012470 Aco012480 Aco012486 Aco012492 Aco012494 Aco012498 Aco012515 Aco012541 Aco012542 Aco012550 Aco012574 Aco012578 Aco012596
Aco012615 Aco012619 Aco012622 Aco012627 Aco012633 Aco012637 Aco012639 Aco012650 Aco012652 Aco012655 Aco012683 Aco012691 Aco012704 Aco012707 Aco012712 Aco012720 Aco012725 Aco012729 Aco012731 Aco012740 Aco012749 Aco012750 Aco012757 Aco012767 Aco012778
Aco012788 Aco012789 Aco012793 Aco012794 Aco012797 Aco012801 Aco012802 Aco012804 Aco012807 Aco012809 Aco012810 Aco012818 Aco012822 Aco012823 Aco012828 Aco012829 Aco012835 Aco012839 Aco012841 Aco012844 Aco012852 Aco012853 Aco012856 Aco012860 Aco012866
Aco012869 Aco012888 Aco012892 Aco012901 Aco012913 Aco012920 Aco012923 Aco012925 Aco012926 Aco012927 Aco012937 Aco012938 Aco012940 Aco012949 Aco012950 Aco012956 Aco012958 Aco012967 Aco012987 Aco012998 Aco012999 Aco013002 Aco013007 Aco013013 Aco013014
Aco013022 Aco013030 Aco013041 Aco013045 Aco013057 Aco013059 Aco013070 Aco013071 Aco013075 Aco013079 Aco013080 Aco013084 Aco013086 Aco013087 Aco013090 Aco013097 Aco013110 Aco013119 Aco013126 Aco013129 Aco013137 Aco013143 Aco013156 Aco013157 Aco013163
Aco013167 Aco013170 Aco013171 Aco013172 Aco013174 Aco013176 Aco013179 Aco013180 Aco013182 Aco013185 Aco013186 Aco013187 Aco013195 Aco013201 Aco013204 Aco013210 Aco013213 Aco013214 Aco013218 Aco013220 Aco013224 Aco013231 Aco013232 Aco013248 Aco013266
Aco013272 Aco013274 Aco013276 Aco013278 Aco013281 Aco013282 Aco013284 Aco013285 Aco013294 Aco013299 Aco013301 Aco013311 Aco013315 Aco013316 Aco013321 Aco013327 Aco013330 Aco013338 Aco013341 Aco013344 Aco013349 Aco013351 Aco013360 Aco013361 Aco013368
Aco013369 Aco013371 Aco013374 Aco013379 Aco013380 Aco013383 Aco013391 Aco013392 Aco013393 Aco013397 Aco013400 Aco013402 Aco013412 Aco013416 Aco013418 Aco013421 Aco013422 Aco013436 Aco013440 Aco013442 Aco013443 Aco013456 Aco013464 Aco013473 Aco013476
Aco013478 Aco013487 Aco013488 Aco013489 Aco013496 Aco013499 Aco013504 Aco013505 Aco013506 Aco013508 Aco013512 Aco013522 Aco013528 Aco013544 Aco013557 Aco013560 Aco013561 Aco013563 Aco013565 Aco013567 Aco013571 Aco013575 Aco013576 Aco013586 Aco013587

Regulon: Aco016197 targets
